RNA processing > mRNA silencing > miRNA pathway > DCL1-HYL1 miRNA biogenesis complex > endoribonuclease component DCL1
Vanilla planifolia, MapMan bin assignment (PLAZA 5.0)

Identifier: 16.9.2.1.1
Parent bin: RNA processing > mRNA silencing > miRNA pathway > DCL1-HYL1 miRNA biogenesis complex

Genes assigned to this bin (1):
- HPP92_015071
